EMBL GEMs Proteocatella sphenisci DSM 23131: Nucleotide Salvage Pathway
Organism: Proteocatella sphenisci DSM 23131
90 reactions and 53 genes.
The model file names no subsystems; reactions are grouped by the subsystem or pathway that their identifiers have in BiGG, VMH, KEGG or MetaCyc, so a group may be only a fragment of its pathway.

- AMP + ATP ⇌ 2 ADP in the cytosol. Adenylate kinase (EC 2.7.4.3), encoded by WP_028829991.1.
- AMP + GTP ⇌ ADP + GDP in the cytosol. Adentylate kinase (GTP) (EC 2.7.4.4), encoded by WP_028829991.1.
- ATP → CAMP + Diphosphate in the cytosol. Adenylate cyclase (EC 4.6.1.1), no gene assigned.
- CAMP + H2O → AMP + H+ in the cytosol. 3',5'-cyclic-nucleotide phosphodiesterase (EC 3.1.4.53), encoded by WP_028830075.1.
- 2 ATP + H+ → P1,P4-Bis(5'-adenosyl) tetraphosphate + Diphosphate in the cytosol. Ap4A synthetase (EC 2.7.7), encoded by WP_028829096.1.
- P1,P4-Bis(5'-adenosyl) tetraphosphate + H2O → 2 ADP + 2 H+ in the cytosol. Ap4A hydrolase (EC 3.6.1.41), no gene assigned.
- ATP + H+ + H2O → ITP + Ammonium in the cytosol. ATP amine hydrolysis (spontaneous) (EC 3.5.4.18), spontaneous (no gene).
- AMP + ITP ⇌ ADP + IDP in the cytosol. Adentylate kinase (ITP), encoded by WP_028829991.1.
- H2O + ITP → H+ + IDP + Phosphate in the cytosol. Nucleoside-triphosphatase (ITP) (EC 3.6.1.5), encoded by WP_028828494.1.
- H2O + ITP → H+ + IMP + Diphosphate in the cytosol. Nucleoside triphosphate pyrophosphorylase (itp) (EC 3.6.1.8), encoded by WP_028830293.1 or WP_036931908.1.
- H2O + IMP → Inosine + Phosphate in the cytosol. 5'-nucleotidase (IMP) (EC 3.1.3.5), encoded by WP_028829555.1.
- H2O + Inosine → Hypoxanthine + D-Ribose in the cytosol. Inosine hydrolase (EC 3.2.2.8), encoded by WP_036931518.1.
- H2O + Hypoxanthine + NAD+ → H+ + NADH + Xanthine in the cytosol. Hypoxanthine dehydrogenase (EC 1.17.1.4), encoded by WP_028828750.1 or WP_028828752.1 or WP_051188415.1.
- H2O + NAD+ + Xanthine → H+ + NADH + Urate in the cytosol. Xanthine dehydrogenase (EC 1.17.1.4), encoded by WP_028828750.1 or WP_028828752.1 or WP_051188415.1.
- 5-Phospho-alpha-D-ribose 1-diphosphate + Xanthine → Diphosphate + Xanthosine 5'-phosphate in the cytosol. Xanthine phosphoribosyltransferase (EC 2.4.2.8), encoded by WP_028828791.1.
- H2O + Xanthosine 5'-phosphate → Phosphate + Xanthosine in the cytosol. 5'-nucleotidase (XMP) (EC 3.1.3.5), encoded by WP_028829555.1.
- Hypoxanthine + 5-Phospho-alpha-D-ribose 1-diphosphate → IMP + Diphosphate in the cytosol. Hypoxanthine phosphoribosyltransferase (Hypoxanthine) (EC 2.4.2.8), encoded by WP_028828438.1 or WP_036931341.1.
- Deoxyinosine + Phosphate ⇌ 2-Deoxy-D-ribose 1-phosphate + Hypoxanthine in the cytosol. Purine-nucleoside phosphorylase (Deoxyinosine) (EC 2.4.2.4), no gene assigned.
- Deoxyuridine + Phosphate ⇌ 2-Deoxy-D-ribose 1-phosphate + Uracil in the cytosol. Deoxyuridine phosphorylase (EC 2.4.2.4), encoded by WP_028830123.1 or WP_028830128.1.
- Deoxyadenosine + Phosphate ⇌ 2-Deoxy-D-ribose 1-phosphate + Adenine in the cytosol. Purine-nucleoside phosphorylase (Deoxyadenosine) (EC 2.4.2.1), encoded by WP_028830123.1.
- Deoxyguanosine + Phosphate ⇌ 2-Deoxy-D-ribose 1-phosphate + Guanine in the cytosol. Purine-nucleoside phosphorylase (Deoxyguanosine) (EC 2.4.2.4), no gene assigned.
- Phosphate + Thymidine ⇌ 2-Deoxy-D-ribose 1-phosphate + Thymine in the cytosol. Thymidine phosphorylase (EC 2.4.2.4), encoded by WP_028830128.1.
- Guanine + H+ + H2O → Ammonium + Xanthine in the cytosol. Guanine deaminase (EC 3.5.4.3), encoded by WP_036931603.1 or WP_036931660.1.
- Guanine + 5-Phospho-alpha-D-ribose 1-diphosphate → GMP + Diphosphate in the cytosol. Guanine phosphoribosyltransferase (EC 2.4.2.8), encoded by WP_028828326.1 or WP_028828438.1 or WP_028830291.1 or WP_036931341.1.
- ATP + GMP ⇌ ADP + GDP in the cytosol. Guanylate kinase (GMP:ATP) (EC 2.7.4.8), encoded by WP_028828504.1.
- GMP + H2O → Guanosine + Phosphate in the cytosol. 5'-nucleotidase (GMP) (EC 3.1.3.5), encoded by WP_028829555.1.
- Guanosine + Phosphate ⇌ Guanine + Alpha-D-Ribose 1-phosphate in the cytosol. Purine-nucleoside phosphorylase (Guanosine) (EC 2.4.2.15), no gene assigned.
- Adenosine + Phosphate ⇌ Adenine + Alpha-D-Ribose 1-phosphate in the cytosol. Purine-nucleoside phosphorylase (Adenosine) (EC 2.4.2.1), encoded by WP_028830123.1.
- Adenine + H+ + H2O → Hypoxanthine + Ammonium in the cytosol. Adenine deaminase (EC 3.5.4.2), encoded by WP_028830202.1.
- Adenine + 5-Phospho-alpha-D-ribose 1-diphosphate → AMP + Diphosphate in the cytosol. Adenine phosphoribosyltransferase (EC 2.4.2.8), encoded by WP_028828326.1 or WP_028830291.1.
- Phosphate + Uridine ⇌ Alpha-D-Ribose 1-phosphate + Uracil in the cytosol. Pyrimidine-nucleoside phosphorylase (uracil) (EC 2.4.2.3), encoded by WP_028830128.1.
- 5-Phospho-alpha-D-ribose 1-diphosphate + Uracil → Diphosphate + UMP in the cytosol. Uracil phosphoribosyltransferase (EC 2.4.2.9), encoded by WP_028828452.1 or WP_028828942.1.
- H2O + UMP → Phosphate + Uridine in the cytosol. 5'-nucleotidase (UMP) (EC 3.1.3.5), encoded by WP_028828730.1 or WP_028829555.1.
- ATP + Uridine → ADP + H+ + UMP in the cytosol. Uridine kinase  ATPUridine (EC 2.7.1.48), encoded by WP_028829605.1 or WP_051188429.1.
- ATP + UMP ⇌ ADP + UDP in the cytosol. UMP kinase (EC 2.7.4.4), encoded by WP_028829896.1 or WP_036931317.1.
- GTP + Uridine → GDP + H+ + UMP in the cytosol. Uridine kinase (GTP:Uridine) (EC 2.7.1.48), encoded by WP_028829605.1 or WP_051188429.1.
- Cytosine + H+ + H2O → Ammonium + Uracil in the cytosol. Cytosine deaminase (EC 3.5.4.1), encoded by WP_028829689.1.
- ATP + CMP ⇌ ADP + CDP in the cytosol. Cytidylate kinase (CMP) (EC 2.7.4.25), encoded by WP_036931317.1.
- ATP + CDP ⇌ ADP + CTP in the cytosol. Nucleoside-diphosphate kinase (ATP:CDP) (EC 2.7.4.6), no gene assigned.
- CTP + H2O → CDP + H+ + Phosphate in the cytosol. Nucleoside-triphosphatase (CTP) (EC 3.6.1.5), encoded by WP_028828494.1.
- CDP + Reduced thioredoxin → DCDP + H2O + Oxidized thioredoxin in the cytosol. Ribonucleoside-diphosphate reductase (CDP) (EC 1.17.4.1), encoded by WP_028829919.1.
- ATP + DCMP ⇌ ADP + DCDP in the cytosol. Cytidylate kinase (dCMP) (EC 2.7.4.25), encoded by WP_036931317.1.
- CTP + H2O → CMP + H+ + Diphosphate in the cytosol. Nucleoside triphosphate pyrophosphorylase (ctp) (EC 3.6.1.8), encoded by WP_036931908.1.
- CTP + Reduced thioredoxin → DCTP + H2O + Oxidized thioredoxin in the cytosol. Ribonucleoside triphosphate reductase  CTP (EC 1.17.4.2), encoded by WP_028828857.1 or WP_028829816.1.
- DCTP + H2O → DCMP + H+ + Diphosphate in the cytosol. Nucleoside triphosphate pyrophosphorylase (dctp) (EC 3.6.1.65), encoded by WP_036931908.1.
- DCMP + H2O → Deoxycytidine + Phosphate in the cytosol. 5'-nucleotidase (dCMP) (EC 3.1.3.89), encoded by WP_028829555.1.
- Deoxycytidine + H+ + H2O → Deoxyuridine + Ammonium in the cytosol. Deoxycytidine deaminase (EC 3.5.4.5), encoded by WP_028830124.1.
- ATP + Deoxyuridine → ADP + DUMP + H+ in the cytosol. Deoxyuridine kinase (ATP:Deoxyuridine) (EC 2.7.1.21), encoded by WP_028828946.1.
- DUMP + H2O → Deoxyuridine + Phosphate in the cytosol. 5'-nucleotidase (dUMP) (EC 3.1.3.89), encoded by WP_028828730.1 or WP_028829555.1.
- DUMP + 5,10-Methylenetetrahydrofolate → 7,8-Dihydrofolate + DTMP in the cytosol. Thymidylate synthase (EC 2.1.1.45), encoded by WP_036931861.1 or WP_051188512.1.
- ATP + DTMP ⇌ ADP + DTDP in the cytosol. DTMP kinase (EC 2.7.4.9), encoded by WP_036931288.1.
- ATP + DTDP ⇌ ADP + DTTP in the cytosol. Nucleoside-diphosphate kinase (ATP:dTDP) (EC 2.7.4.6), no gene assigned.
- DTTP + H2O → DTMP + H+ + Diphosphate in the cytosol. Nucleoside triphosphate pyrophosphorylase (dttp) (EC 3.6.1.19), encoded by WP_036931908.1.
- DTMP + H2O → Phosphate + Thymidine in the cytosol. 5'-nucleotidase (dTMP) (EC 3.1.3.89), encoded by WP_028828730.1 or WP_028829555.1.
- ATP + Thymidine → ADP + DTMP + H+ in the cytosol. Thymidine kinase (ATP:thymidine) (EC 2.7.1.21), encoded by WP_028828946.1.
- ATP + DUMP ⇌ ADP + DUDP in the cytosol. Uridylate kinase (dUMP) (EC 2.7.4.9), encoded by WP_028829896.1 or WP_036931317.1.
- ATP + DUDP ⇌ ADP + DUTP in the cytosol. Nucleoside-diphosphate kinase (ATP:dUDP) (EC 2.7.4.6), no gene assigned.
- DUTP + H2O → DUMP + H+ + Diphosphate in the cytosol. DUTP diphosphatase (EC 3.6.1.23), no gene assigned.
- 2 GTP → 2 Diphosphate + Cyclic diguanosine monophosphate in the cytosol. Diguanylate cyclase, encoded by WP_028828677.1 or WP_028828775.1 or WP_028828844.1 or WP_028828995.1 or WP_028828996.1 or WP_028829594.1 or WP_028829869.1 or WP_028829973.1 or WP_036931780.1 or WP_051188609.1 or WP_084502797.1 or WP_084502832.1 or WP_084502848.1.
- GTP + H+ + H2O → Ammonium + XTP in the cytosol. GTP amine hydrolysis (spontaneous), spontaneous (no gene).
- H2O + XTP → H+ + Diphosphate + Xanthosine 5'-phosphate in the cytosol. Nucleoside triphosphate pyrophosphorylase (xtp) (EC 3.6.1.66), encoded by WP_028830293.1.
- H2O + 5-Phosphoguanylyl(3->5)guanosine → 2 GMP + H+ in the cytosol. Linear diguanylate phosphodiesterase, no gene assigned.
- ATP + UDP ⇌ ADP + UTP in the cytosol. Nucleoside-diphosphate kinase (ATP:UDP) (EC 2.7.4.6), no gene assigned.
- H2O + UTP → H+ + Diphosphate + UMP in the cytosol. Nucleoside triphosphate pyrophosphorylase (utp) (EC 3.6.1.8), encoded by WP_036931908.1.
- Reduced thioredoxin + UTP → DUTP + H2O + Oxidized thioredoxin in the cytosol. Ribonucleoside triphosphate reductase  UTP (EC 1.17.4.2), encoded by WP_028828857.1 or WP_028829816.1.
- ATP + H+ + Nicotinate D-ribonucleotide ⇌ Deamino-NAD+ + Diphosphate in the cytosol. Nicotinate-nucleotide adenylyltransferase (EC 2.7.7.18), encoded by WP_028828391.1.
- CMP + H2O → Cytidine + Phosphate in the cytosol. 5'-nucleotidase (CMP) (EC 3.1.3.91), encoded by WP_028829555.1.
- Cytidine + H+ + H2O → Ammonium + Uridine in the cytosol. Cytidine deaminase (EC 3.5.4.5), encoded by WP_028830124.1.
- ATP + Cytidine → ADP + CMP + H+ in the cytosol. ATP:cytidine 5'-phosphotransferase (EC 2.7.1.48), encoded by WP_051188429.1.
- Cytidine + GTP → CMP + GDP + H+ in the cytosol. Cytidine kinase (GTP) (EC 2.7.1.48), encoded by WP_028829605.1 or WP_051188429.1.
- AMP + H2O → Adenosine + Phosphate in the cytosol. 5'-nucleotidase (AMP) (EC 3.1.3.5), encoded by WP_028829555.1.
- Adenosine + ATP → ADP + AMP + H+ in the cytosol. Adenosine kinase (EC 2.7.1.74), encoded by WP_028829991.1.
- GTP + H2O → GDP + H+ + Phosphate in the cytosol. Nucleoside-triphosphatase (GTP) (EC 3.6.5.6), encoded by WP_028828494.1.
- GTP + H2O → GMP + H+ + Diphosphate in the cytosol. Nucleoside triphosphate pyrophosphorylase (gtp) (EC 3.6.1.8), encoded by WP_036931908.1.
- ATP + H2O → AMP + H+ + Diphosphate in the cytosol. Nucleoside triphosphate pyrophosphorylase (atp) (EC 3.6.1.8), encoded by WP_036931908.1.
- ADP + Reduced thioredoxin → DADP + H2O + Oxidized thioredoxin in the cytosol. Ribonucleoside-diphosphate reductase (ADP) (EC 1.17.4.1), encoded by WP_028829919.1.
- ATP + DAMP ⇌ ADP + DADP in the cytosol. Deoxyadenylate kinase (EC 2.7.4.3), encoded by WP_028829200.1 or WP_028829991.1.
- GDP + Reduced thioredoxin → DGDP + H2O + Oxidized thioredoxin in the cytosol. Ribonucleoside-diphosphate reductase (GDP) (EC 1.17.4.1), encoded by WP_028829919.1.
- ATP + DGMP ⇌ ADP + DGDP in the cytosol. Deoxyguanylate kinase (dGMP:ATP) (EC 2.7.4.8), encoded by WP_028828504.1.
- ATP + DGDP ⇌ ADP + DGTP in the cytosol. Nucleoside-diphosphate kinase (ATP:dGDP) (EC 2.7.4.6), no gene assigned.
- DGTP + H2O → DGMP + H+ + Diphosphate in the cytosol. Nucleoside triphosphate pyrophosphorylase (dgtp) (EC 3.6.1.19), encoded by WP_036931908.1.
- DGMP + H2O → Deoxyguanosine + Phosphate in the cytosol. 5'-nucleotidase (dGMP) (EC 3.1.3.89), encoded by WP_028829555.1.
- Reduced thioredoxin + UDP → DUDP + H2O + Oxidized thioredoxin in the cytosol. Ribonucleoside-diphosphate reductase (UDP) (EC 1.17.4.1), encoded by WP_028829919.1.
- ATP + Reduced thioredoxin → DATP + H2O + Oxidized thioredoxin in the cytosol. Ribonucleoside triphosphate reductase  ATP (EC 1.17.4.2), encoded by WP_028828857.1 or WP_028829816.1.
- DATP + H+ + H2O → DITP + Ammonium in the cytosol. DATP amine hydrolysis (spontaneous), spontaneous (no gene).
- DITP + H2O → DIMP + H+ + Diphosphate in the cytosol. Nucleoside triphosphate pyrophosphorylase (ditp) (EC 3.6.1.66), encoded by WP_028830293.1 or WP_036931908.1.
- DIMP + H2O → Deoxyinosine + Phosphate in the cytosol. 5'-nucleotidase (dIMP), no gene assigned.
- DATP + H2O → DAMP + H+ + Diphosphate in the cytosol. Nucleoside triphosphate pyrophosphorylase (datp) (EC 3.6.1.19), encoded by WP_036931908.1.
- DAMP + H2O → Deoxyadenosine + Phosphate in the cytosol. 5'-nucleotidase (dAMP) (EC 3.1.3.89), encoded by WP_028829555.1.
- GTP + Reduced thioredoxin → DGTP + H2O + Oxidized thioredoxin in the cytosol. Ribonucleoside triphosphate reductase  GTP (EC 1.17.4.2), encoded by WP_028828857.1 or WP_028829816.1.